NADH dehydrogenase in Olivibacter SDN3

Genome GCF_014334135.1 (Bacteroidota); 14 of 15 orthologous groups present.

- NuoB, NADH:ubiquinone oxidoreductase 20 kD subunit (chain B) or related Fe-S oxidoreductase (COG0377; EC 7.1.1.2): H8S90_RS07335 (WP_187341914.1, 186 aa), H8S90_RS16910 (WP_187339036.1, 164 aa)
  a ubiquinone + NADH + 5 H(+)(in) = a ubiquinol + NAD(+) + 4 H(+)(out)
- NuoD, NADH:ubiquinone oxidoreductase 49 kD subunit (chain D) (COG0649; EC 7.1.1.2): H8S90_RS07345 (WP_187341916.1, 411 aa), H8S90_RS17485 (WP_187343088.1, 382 aa)
  a ubiquinone + NADH + 5 H(+)(in) = a ubiquinol + NAD(+) + 4 H(+)(out)
- NuoK, NADH:ubiquinone oxidoreductase subunit 11 or 4L (chain K) (COG0713; EC 7.1.1.2): H8S90_RS07380 (WP_187341923.1, 109 aa), H8S90_RS11385 (WP_305082290.1, 101 aa)
  a ubiquinone + NADH + 5 H(+)(in) = a ubiquinol + NAD(+) + 4 H(+)(out)
- NuoA, NADH:ubiquinone oxidoreductase subunit 3 (chain A) (COG0838; EC 7.1.1.2): H8S90_RS07330 (WP_187341913.1, 125 aa), H8S90_RS16915 (WP_187339037.1, 194 aa)
  a ubiquinone + NADH + 5 H(+)(in) = a ubiquinol + NAD(+) + 4 H(+)(out)
- NuoJ, NADH:ubiquinone oxidoreductase subunit 6 (chain J) (COG0839; EC 7.1.1.2): H8S90_RS07375 (WP_187341922.1, 165 aa), H8S90_RS11380 (WP_187342645.1, 183 aa)
  a ubiquinone + NADH + 5 H(+)(in) = a ubiquinol + NAD(+) + 4 H(+)(out)
- NuoC, NADH:ubiquinone oxidoreductase 27 kD subunit (chain C) (COG0852; EC 7.1.1.2): H8S90_RS07340 (WP_187341915.1, 167 aa), H8S90_RS17490 (WP_187343089.1, 164 aa)
  a ubiquinone + NADH + 5 H(+)(in) = a ubiquinol + NAD(+) + 4 H(+)(out)
- NuoH, NADH:ubiquinone oxidoreductase subunit 1 (chain H) (COG1005; EC 7.1.1.2): H8S90_RS07365 (WP_187341920.1, 346 aa), H8S90_RS11370 (WP_187342643.1, 358 aa)
  a ubiquinone + NADH + 5 H(+)(in) = a ubiquinol + NAD(+) + 4 H(+)(out)
- NuoN, NADH:ubiquinone oxidoreductase subunit 2 (chain N) (COG1007; EC 7.1.1.2): H8S90_RS07395 (WP_187341926.1, 460 aa), H8S90_RS11400 (WP_187342648.1, 491 aa)
  a ubiquinone + NADH + 5 H(+)(in) = a ubiquinol + NAD(+) + 4 H(+)(out)
- NuoM, NADH:ubiquinone oxidoreductase subunit 4 (chain M) (COG1008; EC 7.1.1.2): H8S90_RS07390 (WP_187341925.1, 483 aa), H8S90_RS11395 (WP_187342647.1, 533 aa)
  a ubiquinone + NADH + 5 H(+)(in) = a ubiquinol + NAD(+) + 4 H(+)(out)
- NuoL, Membrane H+-translocase/NADH:ubiquinone oxidoreductase subunit 5 (chain L)/Multisubunit Na+/H+ antiporter, MnhA subunit (COG1009; EC 7.1.1.2): H8S90_RS07385 (WP_187341924.1, 638 aa), H8S90_RS11390 (WP_187342646.1, 682 aa), H8S90_RS20430 (WP_187339653.1, 768 aa)
  a ubiquinone + NADH + 5 H(+)(in) = a ubiquinol + NAD(+) + 4 H(+)(out)
- NuoG, NADH dehydrogenase/NADH:ubiquinone oxidoreductase 75 kD subunit (chain G) (COG1034; EC 7.1.1.2): H8S90_RS07360 (WP_187341919.1, 337 aa)
  a ubiquinone + NADH + 5 H(+)(in) = a ubiquinol + NAD(+) + 4 H(+)(out)
- NuoI, Formate hydrogenlyase subunit 6/NADH:ubiquinone oxidoreductase 23 kD subunit (chain I) (COG1143; EC 7.1.1.2): H8S90_RS07370 (WP_187341921.1, 173 aa), H8S90_RS11375 (WP_187342644.1, 186 aa)
  a ubiquinone + NADH + 5 H(+)(in) = a ubiquinol + NAD(+) + 4 H(+)(out)
- NuoF, NADH:ubiquinone oxidoreductase, NADH-binding 51 kD subunit (chain F) (COG1894; EC 7.1.1.2): H8S90_RS07355 (WP_187341918.1, 450 aa)
  a ubiquinone + NADH + 5 H(+)(in) = a ubiquinol + NAD(+) + 4 H(+)(out)
- NuoE, NADH:ubiquinone oxidoreductase 24 kD subunit (chain E) (COG1905; EC 7.1.1.2): H8S90_RS07350 (WP_187341917.1, 172 aa)
  a ubiquinone + NADH + 5 H(+)(in) = a ubiquinol + NAD(+) + 4 H(+)(out)
Not found in this genome: NDUFA12 (COG3761)
